Gluconeogenesis in Legionella sainthelensi

Class: Carbohydrate biosynthesis. Proteins placed by automatic annotation (unreviewed entries).

Member: pyruvate, water dikinase (EC 2.7.9.2). Genes: CAB17_15650 (A0A2H5FP24)
  pyruvate + ATP + H2O = phosphoenolpyruvate + AMP + phosphate + 2 H(+) [RHEA:11364]
Member: glucose-6-phosphate isomerase (EC 5.3.1.9). Genes: pgi (CAB17_08755, A0A2H5FKT6)
  alpha-D-glucose 6-phosphate = beta-D-fructose 6-phosphate [RHEA:11816]
Member: triose-phosphate isomerase (EC 5.3.1.1). Genes: tpiA (CAB17_05440, A0A2H5FJ52)
  D-glyceraldehyde 3-phosphate = dihydroxyacetone phosphate [RHEA:18585]
